Methylamine degradation in Geodermatophilus siccatus

Class: One-carbon metabolism. Proteins placed by automatic annotation (unreviewed entries).

Other members. Genes: SAMN05660642_01409 (A0A1G9PXC0)
